Organism: Jonesia denitrificans DSM 20603, genome GCF_000024065.1 (Actinomycetota); 11 of 16 orthologous groups of one pathway present.

- GltA, Citrate synthase (COG0372; EC 2.3.3.16): JDEN_RS04025 (WP_015771093.1, 440 aa)
- AcnA, Aconitase A (COG1048; EC 4.2.1.3): JDEN_RS07070 (WP_143713305.1, 919 aa)
- Icd, Isocitrate dehydrogenase (COG0538; EC 1.1.1.42): JDEN_RS03450 (WP_015770977.1, 406 aa)
- LeuB, Isocitrate dehydrogenase (COG0473; EC 1.1.1.42): JDEN_RS08590 (WP_015771978.1, 348 aa)
- SucA, 2-oxoglutarate dehydrogenase complex, dehydrogenase (E1) component (COG0567; EC 1.2.4.2): JDEN_RS09115 (WP_226926564.1, 1256 aa)
- SucD, Succinyl-CoA synthetase, alpha subunit (COG0074; EC 6.2.1.5): JDEN_RS03370 (WP_015770964.1, 297 aa)
- SucC, Succinyl-CoA synthetase, beta subunit (COG0045; EC 6.2.1.5): JDEN_RS03365 (WP_015770963.1, 388 aa)
- SdhA, Succinate dehydrogenase, flavoprotein subunit (COG1053; EC 1.3.5.1): JDEN_RS00715 (WP_012805922.1, 553 aa), JDEN_RS04100 (WP_015771109.1, 609 aa)
- SdhB/FrdB, Succinate dehydrogenase, Fe-S protein subunit (COG0479; EC 1.3.5.1): JDEN_RS04095 (WP_015771108.1, 252 aa)
- FumC, Fumarase hydratase, class II (COG0114; EC 4.2.1.2): JDEN_RS03725 (WP_015771033.1, 471 aa)
- Mdh, Malate dehydrogenase (COG0039; EC 1.1.1.37): JDEN_RS03465 (WP_015770980.1, 327 aa), JDEN_RS05280 (WP_015771337.1, 332 aa)
Not found in this genome: AcnB (COG1049), IcdM (COG2838), TtdA (COG1951), FumA (COG1838), AllD (COG2055)

Pathway or system: TCA cycle.
